O-Antigen nucleotide sugar biosynthesis - Candidatus Midichloria mitochondrii
KEGG pathway mmn00541
Organism: Candidatus Midichloria mitochondrii (Prokaryotes > Bacteria > Alphaproteobacteria > Midichloria)
Derived from the reference map by orthology, which does not show that the pathway is active here.
Class: Metabolism > Glycan biosynthesis and metabolism

CMP-KDO biosynthesis, ribulose-5P => CMP-KDO (module M00063, partly present):
1) D-Ribulose 5-phosphate <=> D-Arabinose 5-phosphate. D-Arabinose 5-phosphate <=> D-Ribulose 5-phosphate (R01530, EC 5.3.1.13). Catalysed by arabinose-5-phosphate isomerase: gutQ (midi_00650).
2) D-Arabinose 5-phosphate => 3-Deoxy-D-manno-octulosonate 8-phosphate. 3-Deoxy-D-manno-octulosonate 8-phosphate + Orthophosphate <=> Phosphoenolpyruvate + D-Arabinose 5-phosphate + H2O (R03254, EC 2.5.1.55). Catalysed by 2-dehydro-3-deoxyphosphooctonate aldolase (KDO 8-P synthase): midi_00673.
3) 3-Deoxy-D-manno-octulosonate 8-phosphate => 3-Deoxy-D-manno-octulosonate. Reaction R03350. No gene is listed for this step.
4) 3-Deoxy-D-manno-octulosonate => CMP-3-deoxy-D-manno-octulosonate. CTP + 3-Deoxy-D-manno-octulosonate <=> Diphosphate + CMP-3-deoxy-D-manno-octulosonate (R03351, EC 2.7.7.38). Catalysed by 3-deoxy-manno-octulosonate cytidylyltransferase (CMP-KDO synthetase): midi_00678.

Further reactions:
  D-Glucose 1-phosphate <=> UDP-glucose. UTP + D-Glucose 1-phosphate <=> Diphosphate + UDP-glucose (R00289, EC 2.7.7.9). Catalysed by UTP--glucose-1-phosphate uridylyltransferase: galU (midi_00749).
  N-Acetyl-alpha-D-glucosamine 1-phosphate => UDP-N-acetyl-alpha-D-glucosamine. UTP + N-Acetyl-alpha-D-glucosamine 1-phosphate <=> Diphosphate + UDP-N-acetyl-alpha-D-glucosamine (R00416, EC 2.7.7.23). Catalysed by bifunctional UDP-N-acetylglucosamine pyrophosphorylase / glucosamine-1-phosphate N-acetyltransferase: glmU (midi_00816).
